One subsystem of EMBL GEMs Micromonospora chersina DSM 44151, a genome-scale metabolic model of Micromonospora chersina DSM 44151: 61 reactions and 1 gene.
The model file names no subsystems; reactions are grouped by the subsystem or pathway that their identifiers have in BiGG, VMH, KEGG or MetaCyc, so a group may be only a fragment of its pathway.

1. 23cAMP transport via diffusion (extracellular to periplasm)
   2',3'-Cyclic AMP [extracellular space] <-> 2',3'-Cyclic AMP [periplasm]

2. 23cCMP transport via diffusion (extracellular to periplasm)
   2',3'-Cyclic CMP [extracellular space] <-> 2',3'-Cyclic CMP [periplasm]

3. 23cGMP transport via diffusion (extracellular to periplasm)
   2',3'-Cyclic GMP [extracellular space] <-> 2',3'-Cyclic GMP [periplasm]

4. 23cUMP transport via diffusion (extracellular to periplasm)
   2',3'-Cyclic UMP [extracellular space] <-> 2',3'-Cyclic UMP [periplasm]

5. Agmatine transport via diffusion (extracellular to periplasm)
   Agmatine [extracellular space] <-> Agmatine [periplasm]

6. D-alanyl-D-alanine (DalaDala) transport via diffusion (extracellular to periplasm)
   D-Alanyl-D-alanine [extracellular space] <-> D-Alanyl-D-alanine [periplasm]

7. AMP transport via diffusion (extracellular to periplasm)
   AMP [extracellular space] <-> AMP [periplasm]

8. GlcNAc-anhMurNAc transport via diffusion (extracellular to periplasm)
   N-Acetyl-D-glucosamine(anhydrous)N-Acetylmuramic acid [extracellular space] <-> N-Acetyl-D-glucosamine(anhydrous)N-Acetylmuramic acid [periplasm]

9. L-arabinose transport via diffusion (extracellular to periplasm)
   L-Arabinose [extracellular space] <-> L-Arabinose [periplasm]

10. Arsenite transport via diffusion (extracellular to periplasm)
   Arsenite [extracellular space] <-> Arsenite [periplasm]

11. L-aspartate transport via diffusion (extracellular to periplasm)
   L-Aspartate [extracellular space] <-> L-Aspartate [periplasm]

12. Butanesulfonate transport via diffusion (extracellular to periplasm)
   Butanesulfonate [extracellular space] <-> Butanesulfonate [periplasm]

13. Butyrate transport via diffusion (extracellular to periplasm)
   Butyrate (n-C4:0) [extracellular space] <-> Butyrate (n-C4:0) [periplasm]

14. Cadmium (Cd+2) transport via diffusion (extracellular to periplasm)
   Cadmium [extracellular space] <-> Cadmium [periplasm]

15. L-Cysteinylglycine transport via diffusion (extracellular to periplasm)
   Cys-Gly [extracellular space] <-> Cys-Gly [periplasm]

16. Cellobiose transport transport via diffusion extracellular to periplasm
   Cellobiose [extracellular space] <-> Cellobiose [periplasm]
   Genes: WP_091306661.1

17. Cellobiose transport via permease
   Cellobiose [periplasm] -> Cellobiose [cytosol]

18. CMP transport via diffusion (extracellular to periplasm)
   CMP [extracellular space] <-> CMP [periplasm]

19. Cobalt (Co+2) transport via diffusion (extracellular to periplasm)
   Co2+ [extracellular space] <-> Co2+ [periplasm]

20. Copper (Cu+1) transport via diffusion (extracellular to periplasm)
   Cu+ [extracellular space] <-> Cu+ [periplasm]

21. Cytidine transport via diffusion (extracellular to periplasm)
   Cytidine [extracellular space] <-> Cytidine [periplasm]

22. D-Alanine transport via diffusion (extracellular to periplasm)
   D-Alanine [extracellular space] <-> D-Alanine [periplasm]

23. DAMP transport via diffusion (extracellular to periplasm)
   DAMP [extracellular space] <-> DAMP [periplasm]

24. D-arabinose transport via diffusion (extracellular to periplasm)
   D Arabinose [extracellular space] <-> D Arabinose [periplasm]
   Genes: WP_091306661.1

25. Decanoate transport via diffusion (extracellular to periplasm)
   Decanoate (n-C10:0) [extracellular space] <-> Decanoate (n-C10:0) [periplasm]

26. DCMP transport via diffusion (extracellular to periplasm)
   DCMP [extracellular space] <-> DCMP [periplasm]

27. DGMP transport via diffusion (extracellular to periplasm)
   DGMP [extracellular space] <-> DGMP [periplasm]

28. Deoxyguanosine transport via diffusion (extracellular to periplasm)
   Deoxyguanosine [extracellular space] <-> Deoxyguanosine [periplasm]

29. D-lactate transport via diffusion (extracellular to periplasm)
   D-Lactate [extracellular space] <-> D-Lactate [periplasm]

30. DTMP transport via diffusion (extracellular to periplasm)
   DTMP [extracellular space] <-> DTMP [periplasm]

31. Iron (II) transport via diffusion (extracellular to periplasm)
   Fe2+ [extracellular space] <-> Fe2+ [periplasm]

32. Iron (III) transport via diffusion (extracellular to periplasm)
   Fe3+ [extracellular space] <-> Fe3+ [periplasm]

33. GMP transport via diffusion (extracellular to periplasm)
   GMP [extracellular space] <-> GMP [periplasm]

34. Guanosine transport via diffusion (extracellular to periplasm)
   Guanosine [extracellular space] <-> Guanosine [periplasm]

35. H2O transport via diffusion (extracellular to periplasm)
   H2O [extracellular space] <-> H2O [periplasm]
   Genes: none (spontaneous)

36. H2s transport via diffusion (extracellular to periplasm)
   Hydrogen sulfide [extracellular space] <-> Hydrogen sulfide [periplasm]

37. 3-hydroxycinnamic acid transport via diffusion (extracellular to periplasm)
   3-hydroxycinnamic acid [extracellular space] <-> 3-hydroxycinnamic acid [periplasm]

38. 3-(3-hydroxyphenyl)propionate transport via diffusion (extracellular to periplasm)
   3-(3-hydroxy-phenyl)propionate [extracellular space] <-> 3-(3-hydroxy-phenyl)propionate [periplasm]

39. IMP transport via diffusion (extracellular to periplasm)
   IMP [extracellular space] <-> IMP [periplasm]

40. Inositol transport via diffusion (extracellular to periplasm)
   Myo-Inositol [extracellular space] <-> Myo-Inositol [periplasm]

41. L-lactate transport via diffusion (extracellular to periplasm)
   L-Lactate [extracellular space] <-> L-Lactate [periplasm]

42. Methanol transport via diffusion (extracellular to periplasm)
   Methanol [extracellular space] <-> Methanol [periplasm]

43. Magnesium (Mg+2) transport via diffusion (extracellular to periplasm)
   Magnesium [extracellular space] <-> Magnesium [periplasm]

44. Methanesulfonate transport via diffusion (extracellular to periplasm)
   Methanesulfonate [extracellular space] <-> Methanesulfonate [periplasm]

45. Ammonia transport via diffusion (extracellular to periplasm)
   Ammonium [extracellular space] <-> Ammonium [periplasm]
   Genes: none (spontaneous)

46. Nitrite transport via diffusion (extracellular to periplasm)
   Nitrite [extracellular space] <-> Nitrite [periplasm]

47. Octanoate transport via diffusion (extracellular to periplasm)
   Octanoate (n-C8:0) [extracellular space] <-> Octanoate (n-C8:0) [periplasm]

48. Propionate transport via diffusion
   Propionate (n-C3:0) [extracellular space] <-> Propionate (n-C3:0) [periplasm]

49. L-Prolinylglycine transport via diffusion (extracellular to periplasm)
   L-Prolinylglycine [extracellular space] <-> L-Prolinylglycine [periplasm]

50. Putrescine transport via diffusion (extracellular to periplasm)
   Putrescine [extracellular space] <-> Putrescine [periplasm]

51. Raffinose transport transport via diffusion extracellular to periplasm
   Raffinose [extracellular space] <-> Raffinose [periplasm]
   Genes: WP_091306661.1

52. Ribose transport via diffusion (extracellular to periplasm)
   D-Ribose [extracellular space] <-> D-Ribose [periplasm]

53. Sulfate transport via diffusion (extracellular to periplasm)
   Sulfate [extracellular space] <-> Sulfate [periplasm]

54. Sucrose transport transport via diffusion (extracellular to periplasm)
   Sucrose [extracellular space] <-> Sucrose [periplasm]

55. D-tartrate transport via diffusion (extracellular to periplasm)
   D-tartrate [extracellular space] <-> D-tartrate [periplasm]

56. Taurine transport via diffusion (extracellular to periplasm)
   Taurine [extracellular space] <-> Taurine [periplasm]

57. UMP transport via diffusion (extracellular to periplasm)
   UMP [extracellular space] <-> UMP [periplasm]

58. Uracil transport via diffusion (extracellular to periplasm)
   Uracil [extracellular space] <-> Uracil [periplasm]

59. XMP transport via diffusion (extracellular to periplasm)
   Xanthosine 5'-phosphate [extracellular space] <-> Xanthosine 5'-phosphate [periplasm]

60. Xanthosine transport via diffusion (extracellular to periplasm)
   Xanthosine [extracellular space] <-> Xanthosine [periplasm]

61. Zinc (Zn+2) transport via diffusion (extracellular to periplasm)
   Zinc [extracellular space] <-> Zinc [periplasm]

Subsystem: Transport, Outer Membrane Porin